Guanine degradation in Ruegeria faecimaris

Class: Purine metabolism. Proteins placed by automatic annotation (unreviewed entries).

Sub-pathway: xanthine from guanine
Step 1 of 1: guanine deaminase (EC 3.5.4.3). Genes: SAMN06265380_104163 (A0A521D2J0)
  guanine + H2O + H(+) = xanthine + NH4(+) [RHEA:14665]
